Path2Models BMID000000141554: Butanoate metabolism
Organism: Erwinia tasmaniensis Et1/99
17 reactions and 25 genes.
The model assigns no subsystems; reactions are grouped by the KEGG pathway of their KEGG reaction, so a group may be only a fragment of its pathway. Arrows are two-way because the pipeline did not curate directions.

reaction | equation | compartment | EC | gene rule | PMID
Butanoyl-CoA:oxygen 2-oxidoreductase | H(+) + crotonoyl-CoA(4-) + FADH2 <=> H(+) + butanoyl-CoA + FAD | intracellular | 1.3.3.6, 1.3.8.1, 1.3.8.7, 1.3.99.-, 1.3.99.2, 1.3.99.3 | ETA_26040 | -
butanal:NAD+ oxidoreductase (CoA-acylating) | H(+) + NADH(2-) + butanoyl-CoA <=> butanal + CoA + NAD(+) | intracellular | 1.2.1.10, 1.2.1.57 | ETA_15810 | -
(S)-3-Hydroxybutanoyl-CoA:NAD+ oxidoreductase | H(+) + NADH(2-) + acetoacetyl-CoA(4-) <=> (S)-3-hydroxybutanoyl-CoA(4-) + NAD(+) | intracellular | 1.1.1.157, 1.1.1.211, 1.1.1.35 | ETA_02460 or ETA_11500 | -
(S)-3-Hydroxybutanoyl-CoA hydro-lyase | H2O + crotonoyl-CoA(4-) <=> (S)-3-hydroxybutanoyl-CoA(4-) | intracellular | 4.2.1.-, 4.2.1.116, 4.2.1.17, 4.2.1.55 | ETA_02460 or ETA_11500 | -
(S)-3-Hydroxybutanoyl-CoA 3-epimerase | (R)-3-hydroxybutanoyl-CoA(4-) <=> (S)-3-hydroxybutanoyl-CoA(4-) | intracellular | 5.1.2.3 | ETA_02460 or ETA_11500 | -
(S)-3-Hydroxybutanoyl-CoA:NADP+ oxidoreductase | H(+) + acetoacetyl-CoA(4-) + NADPH <=> (S)-3-hydroxybutanoyl-CoA(4-) + NADP(+) | intracellular | 1.1.1.157, 1.1.1.35 | ETA_02460 or ETA_11500 | -
Succinate-semialdehyde:NADP+ oxidoreductase | 2 H(+) + succinate(2-) + NADPH <=> 4-oxobutanoate + H2O + NADP(+) | intracellular | 1.2.1.16, 1.2.1.79 | ETA_20880 | -
Succinate-semialdehyde:NAD+ oxidoreductase | 2 H(+) + NADH(2-) + succinate(2-) <=> 4-oxobutanoate + H2O + NAD(+) | intracellular | 1.2.1.16, 1.2.1.24 | ETA_20880 | -
Butanoyl-CoA:(acceptor) 2,3-oxidoreductase | H(+) + NADH(2-) + crotonoyl-CoA(4-) <=> butanoyl-CoA + NAD(+) | intracellular | 1.3.1.44, 1.3.8.1, 1.3.99.2 | ETA_26040 | -
4-aminobutanoate:2-oxoglutarate aminotransferase | 4-oxobutanoate + L-glutamate <=> 4-aminobutanoate + 2-oxoglutarate | intracellular | 2.6.1.19 | ETA_11900 | -
4-aminobutyrate transaminase (pyruvate dependent) | 4-oxobutanoate + L-alanine zwitterion <=> 4-aminobutanoate + pyruvate | intracellular | 2.6.1.-, 2.6.1.96 | ETA_11900 | -
pyruvate:pyruvate acetaldehydetransferase (decarboxylating) | H(+) + 2 pyruvate <=> CO(2) + 2-acetyllactate | intracellular | 2.2.1.6, 4.1.3.18 | ETA_00120 or ETA_01840 or ETA_01850 or ETA_07430 or ETA_07440 | -
2-Acetolactate carboxy-lyase | H(+) + 2-acetyllactate <=> CO(2) + (R)-acetoin | intracellular | 4.1.1.5 | ETA_00110 | -
pyruvate:ferredoxin 2-oxidoreductase (CoA-acetylating) | H(+) + CO(2) + reduced ferredoxin + acetyl-CoA(4-) <=> CoA + oxidized ferredoxin + pyruvate | intracellular | 1.2.7.-, 1.2.7.1 | ETA_08140 or ETA_08150 or ETA_08160 or ETA_21480 or ETA_pET460130 or ETA_pET460140 | -
Acetyl-CoA:formate C-acetyltransferase | CoA + pyruvate <=> acetyl-CoA(4-) + formate | intracellular | 1.97.1.4, 2.3.1.54 | ETA_21480 or ETA_08140 or ETA_08150 or ETA_08160 or ETA_pET460130 or ETA_pET460140 | -
Acetyl-CoA:acetyl-CoA C-acetyltransferase | CoA + acetoacetyl-CoA(4-) <=> 2 acetyl-CoA(4-) | intracellular | 2.3.1.16, 2.3.1.9 | ETA_08240 or ETA_24050 | -
Succinate:ubiquinone oxidoreductase | succinate(2-) + Ubiquinone <=> Ubiquinol + fumarate(2-) | intracellular | 1.3.5.1 | ETA_19260 or ETA_23050 or ETA_23060 or ETA_23070 or ETA_23080 | -

Genes: ETA_26040, ETA_02460, ETA_11500, ETA_08240, ETA_24050, ETA_20880, ETA_11900, ETA_00120, ETA_01840, ETA_01850, ETA_07430, ETA_07440, ETA_21480, ETA_08140, ETA_08150, ETA_08160, ETA_pET460130, ETA_pET460140, ETA_15810, ETA_00110, ETA_19260, ETA_23050, ETA_23060, ETA_23070, ETA_23080